Streptomycin biosynthesis in Prevotella illustrans
Subsystem of 2800387.3 (emmamglass/ProbioticsAndWomensHealth), a genome-scale metabolic model of Prevotella illustrans. It holds 6 reactions and 11 genes.
The model file names no subsystems; reactions are grouped by the subsystem or pathway that their identifiers have in BiGG, VMH, KEGG or MetaCyc, so a group may be only a fragment of its pathway.
Identifiers like pro:HMPREF0669_01079 are KEGG genes, often of other species, which seem to stand in for this genome's matching genes.

- D-Glucose + ATP <-> D-glucose-6-phosphate + ADP + H+ in the cytosol. Hexokinase (EC 2.7.1.1, 2.7.1.2), encoded by pro:HMPREF0669_01079 or myl:C3E77_01360 or bmet:BMMGA3_11670 or pdt:Prede_2046.
- Glucose-1-phosphate + TTP <-> dTDPglucose + PPi in the cytosol. Dttp:Alpha-D-Glucose-1-Phosphate Thymidylyltransferase (EC 2.7.7.24), encoded by pru:PRU_0229 or xyl:ET495_09035.
- dTDPglucose -> dTDP-4-oxo-6-deoxy-D-glucose + H2O in the cytosol. Dtdp-Glucose 4,6-Dehydratase (EC 4.2.1.46), encoded by poc:NCTC13071_02192.
- dTDP-4-oxo-6-deoxy-D-glucose <-> dTDP-4-oxo-L-rhamnose in the cytosol. dTDP-4-dehydro-6-deoxy-D-glucose 3,5-epimerase (EC 5.1.3.13), encoded by btho:Btheta7330_02898 or lib:E4T55_12895.
- NADPH + H+ + dTDP-4-oxo-L-rhamnose <-> dTDP-rhamnose + NADP in the cytosol. Dtdp-4-Dehydrorhamnose Reductase (EC 1.1.1.133), encoded by pdn:HMPREF9137_1344.
- L-Inositol + NAD <-> 2-Inosose + NADH + H+ in the cytosol. myo-Inositol:NAD+ 2-oxidoreductase (EC 1.1.1.18), encoded by csc:Csac_2738.

Genes: pro:HMPREF0669_01079, myl:C3E77_01360, bmet:BMMGA3_11670, pdt:Prede_2046, pru:PRU_0229, xyl:ET495_09035, csc:Csac_2738, poc:NCTC13071_02192, btho:Btheta7330_02898, lib:E4T55_12895, pdn:HMPREF9137_1344